A KEGG organism pathway
Organism: Pieris napi (green-veined white) (Eukaryotes > Animals > Insects > Lepidoptera)
The steps and any description are KEGG's general ones. This genome's genes are matched to them by orthology.

Reactions:
Riboflavin => FMN. ATP + Riboflavin <=> ADP + FMN (R00549, EC 2.7.1.26). Catalysed by riboflavin kinase: Rfk (125054127).
FMN => FAD. ATP + FMN <=> Diphosphate + FAD (R00161, EC 2.7.7.2). Catalysed by FAD synthetase: 125056538.
FMN => Riboflavin. FMN + H2O <=> Riboflavin + Orthophosphate (R00548, EC 3.1.3.2). Catalysed by low molecular weight phosphotyrosine protein phosphatase: 125051190; lysosomal acid phosphatase: 125061823.
Riboflavin => Reduced riboflavin. Reduced riboflavin + NADP+ <=> Riboflavin + NADPH + H+ (R05707, EC 1.5.1.30). Catalysed by biliverdin reductase / flavin reductase: 125054450.
FAD => FADH2. FAD + NADPH + H+ <=> FADH2 + NADP+ (R09520, EC 1.5.1.30). Catalysed by biliverdin reductase / flavin reductase: 125054450.

This pathway is Riboflavin metabolism - Pieris napi (green-veined white).
KEGG pathway pnap00740
Class: Metabolism > Metabolism of cofactors and vitamins
